Pathway: Flagellar assembly - Agrilactobacillus fermenti
KEGG pathway afk02040
Organism: Agrilactobacillus fermenti (Prokaryotes > Bacteria > Bacilli > Agrilactobacillus)
Derived from the reference map by orthology, which does not show that the pathway is active here.
Only part of this genome's gene assignments is listed here.
Class: Cellular Processes > Cell motility

Genes:
* rpoD (ACNAN0_06620): RNA polymerase primary sigma factor [K03086]
